Organism: Ilyobacter polytropus DSM 2926, genome GCF_000165505.1 (Fusobacteriota); 11 of 11 orthologous groups of one pathway present.

- MurA, UDP-N-acetylglucosamine enolpyruvyl transferase (COG0766; EC 2.5.1.7): ILYOP_RS00885 (WP_041920976.1, 422 aa)
- MurB, UDP-N-acetylmuramate dehydrogenase (COG0812; 1.3.1.98): ILYOP_RS09355 (WP_013388286.1, 280 aa)
- MurC, UDP-N-acetylmuramate-alanine ligase (COG0773; EC 6.3.2.8): ILYOP_RS09360 (WP_013388287.1, 443 aa)
- MurD, UDP-N-acetylmuramoylalanine-D-glutamate ligase (COG0771; EC 6.3.2.9): ILYOP_RS09370 (WP_013388289.1, 439 aa)
- MurE, UDP-N-acetylmuramyl tripeptide synthase (COG0769; EC 6.3.2.13): ILYOP_RS07780 (WP_013387990.1, 478 aa)
- MurF, UDP-N-acetylmuramyl pentapeptide synthase (COG0770; EC 6.3.2.10): ILYOP_RS09380 (WP_013388291.1, 429 aa)
- Rfe, UDP-N-acetylmuramyl pentapeptide phosphotransferase/UDP-N-acetylglucosamine-1-phosphate transferase (COG0472; EC 2.7.8.13): ILYOP_RS09375 (WP_013388290.1, 362 aa)
- MurG, UDP-N-acetylglucosamine:LPS N-acetylglucosamine transferase (COG0707; EC 2.4.1.227): ILYOP_RS09365 (WP_013388288.1, 356 aa), ILYOP_RS15365 (WP_013389101.1, 333 aa)
- MurI, Glutamate racemase (COG0796; EC 5.1.1.3): ILYOP_RS02150 (WP_013386868.1, 270 aa), ILYOP_RS12745 (WP_013388912.1, 261 aa)
- DdlA, D-alanine-D-alanine ligase (COG1181; EC 6.3.2.4): ILYOP_RS09350 (WP_013388285.1, 284 aa), ILYOP_RS12190 (WP_013388802.1, 781 aa)
- Alr, Alanine racemase (COG0787; EC 5.1.1.1): ILYOP_RS01920 (WP_013386823.1, 377 aa)

Pathway or system: Mureine biosynthesis.
